Organism: Buchnera aphidicola (Anoecia oenotherae). Proteins placed by automatic annotation (unreviewed entries).

Member: thymidylate synthase (EC 2.1.1.45). Genes: thyA (D9V65_01740, A0A4D6Y4W2)
  dUMP + (6R)-5,10-methylene-5,6,7,8-tetrahydrofolate = 7,8-dihydrofolate + dTMP [RHEA:12104]

Pathway: dTTP biosynthesis (pyrimidine metabolism) in Buchnera aphidicola (Anoecia oenotherae).
